5-phospho-alpha-D-ribose 1-diphosphate biosynthesis in Parasedimentitalea huanghaiensis

Class: Metabolic intermediate biosynthesis. Proteins placed by automatic annotation (unreviewed entries).

Sub-pathway: 5-phospho-alpha-D-ribose 1-diphosphate from D-ribose 5-phosphate (route I)
Step 1 of 1: ribose-phosphate diphosphokinase (EC 2.7.6.1). Genes: prs (GO984_17205, A0A6L6WLQ8)
  D-ribose 5-phosphate + ATP = 5-phospho-alpha-D-ribose 1-diphosphate + AMP + H(+) [RHEA:15609]

Sub-pathway: 5-phospho-alpha-D-ribose 1-diphosphate from D-ribose 5-phosphate (route II)
Step 3 of 3: ribose 1,5-bisphosphate phosphokinase (EC 2.7.4.23). Genes: phnN (GO984_00845, A0A6L6WCS3)
  alpha-D-ribose 1,5-bisphosphate + ATP = 5-phospho-alpha-D-ribose 1-diphosphate + ADP [RHEA:20109]

Not placed at a step:
Member: phosphopentomutase (EC 5.4.2.7). Genes: deoB (GO984_16965, A0A6L6WNB5)
  2-deoxy-alpha-D-ribose 1-phosphate = 2-deoxy-D-ribose 5-phosphate [RHEA:27658]
  alpha-D-ribose 1-phosphate = D-ribose 5-phosphate [RHEA:18793]
